EMBL GEMs Jeotgalibaca dankookensis EX 07: Cysteine Metabolism
Organism: Jeotgalibaca dankookensis EX 07
11 reactions and 9 genes.
The model file names no subsystems; reactions are grouped by the subsystem or pathway that their identifiers have in BiGG, VMH, KEGG or MetaCyc, so a group may be only a fragment of its pathway.

1. Alanyl aminopeptidase (cys-gly), EC 3.4.13.18
   Cys-Gly + H2O => L-Cysteine + Glycine  (cytosol)
   Genes: WP_062471211.1 or WP_077795810.1

2. Cysteine synthase  Thiosulfate, EC 2.5.1.47, 2.5.1.49, 4.2.99.8
   O-Acetyl-L-serine + Reduced thioredoxin + Thiosulfate <=> Acetate + L-Cysteine + H+ + Sulfite + Oxidized thioredoxin  (cytosol)
   Genes: WP_062470102.1

3. Cysteine Desulfhydrase, EC 4.4.1.8
   L-Cysteine + H2O => Hydrogen sulfide + Ammonium + Pyruvate  (cytosol)
   Genes: WP_062468039.1

4. Cysteine synthase, EC 2.5.1.65
   O-Acetyl-L-serine + Hydrogen sulfide => Acetate + L-Cysteine + H+  (cytosol)
   Genes: WP_062470102.1

5. Cysteine synthase, EC 2.5.1.47, 2.5.1.65
   O-Acetyl-L-serine + Hydrogen sulfide => Acetate + L-Cysteine  (cytosol)
   Genes: WP_062470102.1

6. Sulfate adenyltransferase, EC 2.7.7.4
   ATP + GTP + H2O + Sulfate => Adenosine 5'-phosphosulfate + GDP + Phosphate + Diphosphate  (cytosol)
   Genes: WP_062470809.1

7. Adenylyl-sulfate kinase, EC 2.7.1.25
   Adenosine 5'-phosphosulfate + ATP => ADP + H+ + 3'-Phosphoadenylyl sulfate  (cytosol)
   Genes: WP_077795685.1

8. Phosphoadenylyl-sulfate reductase (thioredoxin), EC 1.8.4.8
   3'-Phosphoadenylyl sulfate + Reduced thioredoxin => 2 H+ + Adenosine 3',5'-bisphosphate + Sulfite + Oxidized thioredoxin  (cytosol)
   Genes: WP_062471857.1

9. 3',5'-bisphosphate nucleotidase, EC 3.1.3.7
   H2O + Adenosine 3',5'-bisphosphate => AMP + Phosphate  (cytosol)

10. Serine O-acetyltransferase, EC 2.3.1.30
   Acetyl-CoA + L-Serine <=> O-Acetyl-L-serine + CoA  (cytosol)
   Genes: WP_077795757.1

11. O-acetyl-L-serine sulfhydrylase, EC 2.5.1.47
   O-Acetyl-L-serine + Thiosulfate => Acetate + S-Sulfo-L-cysteine  (cytosol)
   Genes: WP_062467842.1 or WP_062470102.1

Genes: WP_077795685.1, WP_062470102.1, WP_062471211.1, WP_077795810.1, WP_062468039.1, WP_062471857.1, WP_062470809.1, WP_077795757.1, WP_062467842.1